Organism: Saccharicrinis fermentans DSM 9555 = JCM 21142. Proteins placed by automatic annotation (unreviewed entries).

Member: aldose 1-epimerase (EC 5.1.3.3). Genes: JCM21142_52136 (W7XY08), JCM21142_62484 (W7Y6G8), JCM21142_93724 (W7YKF2)
  alpha-D-glucose = beta-D-glucose [RHEA:10264]

Pathway: hexose metabolism (carbohydrate metabolism) in Saccharicrinis fermentans DSM 9555 = JCM 21142.
